External stimuli response > symbiont > symbiosis signalling pathway > infection-specific kinase (RINRK)
Zostera marina, MapMan bin assignment (PLAZA 5.0)

Identifier: 26.10.1.11
Parent bin: External stimuli response > symbiont > symbiosis signalling pathway

Genes assigned to this bin (1):
- Zosma06g06600
